# Fatty acid biosynthesis - Flavobacterium dauae
KEGG pathway fda00061
Organism: Flavobacterium dauae (Prokaryotes > Bacteria > Bacteroidota > Flavobacterium)
The steps and any description are KEGG's general ones. This genome's genes are matched to them by orthology.
Class: Metabolism > Lipid metabolism

## Fatty acid biosynthesis, elongation (module M00083, complete in this genome)
1. Acetyl-[acyl-carrier protein] + Malonyl-[acyl-carrier protein] => Acetoacetyl-[acp]. Acetyl-[acyl-carrier protein] + Malonyl-[acyl-carrier protein] <=> Acetoacetyl-[acp] + CO2 + Acyl-carrier protein (R04355, EC 2.3.1.179, 2.3.1.41). Catalysed by 3-oxoacyl-[acyl-carrier-protein] synthase I: NU10_00030, NU10_00090, NU10_00105; 3-oxoacyl-[acyl-carrier-protein] synthase II: fabF (NU10_01460).
2. Acetoacetyl-[acp] <=> (3R)-3-Hydroxybutanoyl-[acyl-carrier protein]. (3R)-3-Hydroxybutanoyl-[acyl-carrier protein] + NADP+ <=> Acetoacetyl-[acp] + NADPH + H+ (R04533, EC 1.1.1.100). Catalysed by 3-oxoacyl-[acyl-carrier protein] reductase: fabG (NU10_00025), fabG (NU10_05665).
3. (3R)-3-Hydroxybutanoyl-[acyl-carrier protein] <=> But-2-enoyl-[acyl-carrier protein]. (3R)-3-Hydroxybutanoyl-[acyl-carrier protein] <=> But-2-enoyl-[acyl-carrier protein] + H2O (R04428, EC 4.2.1.59). Catalysed by 3-hydroxyacyl-[acyl-carrier-protein] dehydratase: NU10_00150; UDP-3-O-[3-hydroxymyristoyl] N-acetylglucosamine deacetylase / 3-hydroxyacyl-[acyl-carrier-protein] dehydratase: NU10_05740.
4. But-2-enoyl-[acyl-carrier protein] <=> Butyryl-[acp]. Butyryl-[acp] + NAD+ <=> But-2-enoyl-[acyl-carrier protein] + NADH + H+ (R04429, EC 1.3.1.9). Catalysed by enoyl-[acyl-carrier protein] reductase / trans-2-enoyl-CoA reductase (NAD+): NU10_08320; enoyl-[acyl-carrier protein] reductase II: NU10_08915.
5. Butyryl-[acp] + Malonyl-[acyl-carrier protein] => 3-Oxohexanoyl-[acp]. Butyryl-[acp] + Malonyl-[acyl-carrier protein] <=> 3-Oxohexanoyl-[acp] + CO2 + Acyl-carrier protein (R04952, EC 2.3.1.179, 2.3.1.41). Catalysed by 3-oxoacyl-[acyl-carrier-protein] synthase I: NU10_00030, NU10_00090, NU10_00105; 3-oxoacyl-[acyl-carrier-protein] synthase II: fabF.
6. 3-Oxohexanoyl-[acp] <=> (3R)-3-Hydroxyhexanoyl-[acyl-carrier protein]. (3R)-3-Hydroxyhexanoyl-[acyl-carrier protein] + NADP+ <=> 3-Oxohexanoyl-[acp] + NADPH + H+ (R04953, EC 1.1.1.100). Catalysed by 3-oxoacyl-[acyl-carrier protein] reductase: fabG.
7. (3R)-3-Hydroxyhexanoyl-[acyl-carrier protein] <=> trans-Hex-2-enoyl-[acp]. (3R)-3-Hydroxyhexanoyl-[acyl-carrier protein] <=> trans-Hex-2-enoyl-[acp] + H2O (R04954, EC 4.2.1.59). Catalysed by 3-hydroxyacyl-[acyl-carrier-protein] dehydratase: NU10_00150; UDP-3-O-[3-hydroxymyristoyl] N-acetylglucosamine deacetylase / 3-hydroxyacyl-[acyl-carrier-protein] dehydratase: NU10_05740.
8. trans-Hex-2-enoyl-[acp] <=> Hexanoyl-[acp]. Hexanoyl-[acp] + NAD+ <=> trans-Hex-2-enoyl-[acp] + NADH + H+ (R04955, EC 1.3.1.9). Catalysed by enoyl-[acyl-carrier protein] reductase / trans-2-enoyl-CoA reductase (NAD+): NU10_08320; enoyl-[acyl-carrier protein] reductase II: NU10_08915.
9. Hexanoyl-[acp] + Malonyl-[acyl-carrier protein] => 3-Oxooctanoyl-[acp]. Hexanoyl-[acp] + Malonyl-[acyl-carrier protein] <=> 3-Oxooctanoyl-[acp] + CO2 + Acyl-carrier protein (R04957, EC 2.3.1.179, 2.3.1.41). Catalysed by 3-oxoacyl-[acyl-carrier-protein] synthase I: NU10_00030, NU10_00090, NU10_00105; 3-oxoacyl-[acyl-carrier-protein] synthase II: fabF.
10. 3-Oxooctanoyl-[acp] <=> (3R)-3-Hydroxyoctanoyl-[acyl-carrier protein]. (3R)-3-Hydroxyoctanoyl-[acyl-carrier protein] + NADP+ <=> 3-Oxooctanoyl-[acp] + NADPH + H+ (R04536, EC 1.1.1.100). Catalysed by 3-oxoacyl-[acyl-carrier protein] reductase: fabG.
11. (3R)-3-Hydroxyoctanoyl-[acyl-carrier protein] <=> trans-Oct-2-enoyl-[acp]. (3R)-3-Hydroxyoctanoyl-[acyl-carrier protein] <=> trans-Oct-2-enoyl-[acp] + H2O (R04537, EC 4.2.1.59). Catalysed by 3-hydroxyacyl-[acyl-carrier-protein] dehydratase: NU10_00150; UDP-3-O-[3-hydroxymyristoyl] N-acetylglucosamine deacetylase / 3-hydroxyacyl-[acyl-carrier-protein] dehydratase: NU10_05740.
12. trans-Oct-2-enoyl-[acp] <=> Octanoyl-[acp]. Octanoyl-[acp] + NAD+ <=> trans-Oct-2-enoyl-[acp] + NADH + H+ (R04958, EC 1.3.1.9). Catalysed by enoyl-[acyl-carrier protein] reductase / trans-2-enoyl-CoA reductase (NAD+): NU10_08320; enoyl-[acyl-carrier protein] reductase II: NU10_08915.
13. Octanoyl-[acp] + Malonyl-[acyl-carrier protein] => 3-Oxodecanoyl-[acp]. Octanoyl-[acp] + Malonyl-[acyl-carrier protein] <=> 3-Oxodecanoyl-[acp] + CO2 + Acyl-carrier protein (R04960, EC 2.3.1.179, 2.3.1.41). Catalysed by 3-oxoacyl-[acyl-carrier-protein] synthase I: NU10_00030, NU10_00090, NU10_00105; 3-oxoacyl-[acyl-carrier-protein] synthase II: fabF.
14. 3-Oxodecanoyl-[acp] <=> (3R)-3-Hydroxydecanoyl-[acyl-carrier protein]. (3R)-3-Hydroxydecanoyl-[acyl-carrier protein] + NADP+ <=> 3-Oxodecanoyl-[acp] + NADPH (R04534, EC 1.1.1.100). Catalysed by 3-oxoacyl-[acyl-carrier protein] reductase: fabG.
15. (3R)-3-Hydroxydecanoyl-[acyl-carrier protein] <=> trans-Dec-2-enoyl-[acp]. (3R)-3-Hydroxydecanoyl-[acyl-carrier protein] <=> trans-Dec-2-enoyl-[acp] + H2O (R04535, EC 4.2.1.59). Catalysed by 3-hydroxyacyl-[acyl-carrier-protein] dehydratase: NU10_00150; UDP-3-O-[3-hydroxymyristoyl] N-acetylglucosamine deacetylase / 3-hydroxyacyl-[acyl-carrier-protein] dehydratase: NU10_05740.
16. trans-Dec-2-enoyl-[acp] <=> Decanoyl-[acp]. Decanoyl-[acp] + NAD+ <=> trans-Dec-2-enoyl-[acp] + NADH + H+ (R04961, EC 1.3.1.9). Catalysed by enoyl-[acyl-carrier protein] reductase / trans-2-enoyl-CoA reductase (NAD+): NU10_08320; enoyl-[acyl-carrier protein] reductase II: NU10_08915.
17. Decanoyl-[acp] + Malonyl-[acyl-carrier protein] => 3-Oxododecanoyl-[acp]. Decanoyl-[acp] + Malonyl-[acyl-carrier protein] <=> 3-Oxododecanoyl-[acp] + CO2 + Acyl-carrier protein (R04963, EC 2.3.1.179, 2.3.1.41). Catalysed by 3-oxoacyl-[acyl-carrier-protein] synthase I: NU10_00030, NU10_00090, NU10_00105; 3-oxoacyl-[acyl-carrier-protein] synthase II: fabF.
18. 3-Oxododecanoyl-[acp] <=> (3R)-3-Hydroxydodecanoyl-[acyl-carrier protein]. (3R)-3-Hydroxydodecanoyl-[acyl-carrier protein] + NADP+ <=> 3-Oxododecanoyl-[acp] + NADPH + H+ (R04964, EC 1.1.1.100). Catalysed by 3-oxoacyl-[acyl-carrier protein] reductase: fabG.
19. (3R)-3-Hydroxydodecanoyl-[acyl-carrier protein] <=> trans-Dodec-2-enoyl-[acp]. (3R)-3-Hydroxydodecanoyl-[acyl-carrier protein] <=> trans-Dodec-2-enoyl-[acp] + H2O (R04965, EC 4.2.1.59). Catalysed by 3-hydroxyacyl-[acyl-carrier-protein] dehydratase: NU10_00150; UDP-3-O-[3-hydroxymyristoyl] N-acetylglucosamine deacetylase / 3-hydroxyacyl-[acyl-carrier-protein] dehydratase: NU10_05740.
20. trans-Dodec-2-enoyl-[acp] <=> Dodecanoyl-[acyl-carrier protein]. Dodecanoyl-[acyl-carrier protein] + NAD+ <=> trans-Dodec-2-enoyl-[acp] + NADH + H+ (R04724, EC 1.3.1.9). Catalysed by enoyl-[acyl-carrier protein] reductase / trans-2-enoyl-CoA reductase (NAD+): NU10_08320; enoyl-[acyl-carrier protein] reductase II: NU10_08915.
21. Dodecanoyl-[acyl-carrier protein] + Malonyl-[acyl-carrier protein] => 3-Oxotetradecanoyl-[acp]. Dodecanoyl-[acyl-carrier protein] + Malonyl-[acyl-carrier protein] <=> 3-Oxotetradecanoyl-[acp] + CO2 + Acyl-carrier protein (R04726, EC 2.3.1.179, 2.3.1.41). Catalysed by 3-oxoacyl-[acyl-carrier-protein] synthase I: NU10_00030, NU10_00090, NU10_00105; 3-oxoacyl-[acyl-carrier-protein] synthase II: fabF.
22. 3-Oxotetradecanoyl-[acp] <=> (3R)-3-Hydroxytetradecanoyl-[acyl-carrier protein]. (3R)-3-Hydroxytetradecanoyl-[acyl-carrier protein] + NADP+ <=> 3-Oxotetradecanoyl-[acp] + NADPH + H+ (R04566, EC 1.1.1.100). Catalysed by 3-oxoacyl-[acyl-carrier protein] reductase: fabG.
23. (3R)-3-Hydroxytetradecanoyl-[acyl-carrier protein] <=> trans-Tetradec-2-enoyl-[acp]. (3R)-3-Hydroxytetradecanoyl-[acyl-carrier protein] <=> trans-Tetradec-2-enoyl-[acp] + H2O (R04568, EC 4.2.1.59). Catalysed by 3-hydroxyacyl-[acyl-carrier-protein] dehydratase: NU10_00150; UDP-3-O-[3-hydroxymyristoyl] N-acetylglucosamine deacetylase / 3-hydroxyacyl-[acyl-carrier-protein] dehydratase: NU10_05740.
24. trans-Tetradec-2-enoyl-[acp] <=> Tetradecanoyl-[acp]. Tetradecanoyl-[acp] + NAD+ <=> trans-Tetradec-2-enoyl-[acp] + NADH + H+ (R04966, EC 1.3.1.9). Catalysed by enoyl-[acyl-carrier protein] reductase / trans-2-enoyl-CoA reductase (NAD+): NU10_08320; enoyl-[acyl-carrier protein] reductase II: NU10_08915.
25. Tetradecanoyl-[acp] + Malonyl-[acyl-carrier protein] => 3-Oxohexadecanoyl-[acp]. Tetradecanoyl-[acp] + Malonyl-[acyl-carrier protein] <=> 3-Oxohexadecanoyl-[acp] + CO2 + Acyl-carrier protein (R04968, EC 2.3.1.179, 2.3.1.41). Catalysed by 3-oxoacyl-[acyl-carrier-protein] synthase I: NU10_00030, NU10_00090, NU10_00105; 3-oxoacyl-[acyl-carrier-protein] synthase II: fabF.
26. 3-Oxohexadecanoyl-[acp] <=> (3R)-3-Hydroxypalmitoyl-[acyl-carrier protein]. (3R)-3-Hydroxypalmitoyl-[acyl-carrier protein] + NADP+ <=> 3-Oxohexadecanoyl-[acp] + NADPH + H+ (R04543, EC 1.1.1.100). Catalysed by 3-oxoacyl-[acyl-carrier protein] reductase: fabG.
27. (3R)-3-Hydroxypalmitoyl-[acyl-carrier protein] <=> trans-Hexadec-2-enoyl-[acp]. (3R)-3-Hydroxypalmitoyl-[acyl-carrier protein] <=> trans-Hexadec-2-enoyl-[acp] + H2O (R04544, EC 4.2.1.59). Catalysed by 3-hydroxyacyl-[acyl-carrier-protein] dehydratase: NU10_00150; UDP-3-O-[3-hydroxymyristoyl] N-acetylglucosamine deacetylase / 3-hydroxyacyl-[acyl-carrier-protein] dehydratase: NU10_05740.
28. trans-Hexadec-2-enoyl-[acp] <=> Hexadecanoyl-[acp]. Hexadecanoyl-[acp] + NAD+ <=> trans-Hexadec-2-enoyl-[acp] + NADH + H+ (R04969, EC 1.3.1.9). Catalysed by enoyl-[acyl-carrier protein] reductase / trans-2-enoyl-CoA reductase (NAD+): NU10_08320; enoyl-[acyl-carrier protein] reductase II: NU10_08915.

## Fatty acid biosynthesis, initiation (module M00082, complete in this genome)
1. Acetyl-CoA <=> Malonyl-CoA. ATP + Acetyl-CoA + HCO3- <=> ADP + Orthophosphate + Malonyl-CoA (R00742, EC 6.4.1.2). Catalysed by acetyl-CoA carboxylase, biotin carboxylase subunit: accC (NU10_01170), accC (NU10_10550); acetyl-CoA carboxylase carboxyl transferase subunit alpha: NU10_06235; acetyl-CoA carboxylase carboxyl transferase subunit beta: accD (NU10_09855); acetyl-CoA carboxylase biotin carboxyl carrier protein: accB (NU10_10545).
2. Malonyl-CoA => Malonyl-[acyl-carrier protein]. Malonyl-CoA + Acyl-carrier protein <=> CoA + Malonyl-[acyl-carrier protein] (R01626, EC 2.3.1.39). Catalysed by [acyl-carrier-protein] S-malonyltransferase: fabD (NU10_09815).
3. From the substrate of step 1: Acetyl-CoA => Acetyl-[acyl-carrier protein]. Reaction R01624. No gene is listed for this step.
4. Acetyl-[acyl-carrier protein] + Malonyl-[acyl-carrier protein] => Acetoacetyl-[acp]. Reaction R04355 (NU10_00030, NU10_00090, NU10_00105, fabF), as in step 1 of module M00083.
  Alternative to steps 3-4: Acetyl-CoA + Malonyl-[acyl-carrier protein] => Acetoacetyl-[acp]. Acetyl-CoA + Malonyl-[acyl-carrier protein] <=> Acetoacetyl-[acp] + CoA + CO2 (R10707, EC 2.3.1.180). Catalysed by 3-oxoacyl-[acyl-carrier-protein] synthase III: NU10_00050, NU10_09620, NU10_10540, NU10_13905.

## Further reactions
  Hexadecanoic acid => Palmitoyl-CoA. ATP + Hexadecanoic acid + CoA <=> AMP + Palmitoyl-CoA + Diphosphate (R01280, EC 6.2.1.3). Catalysed by long-chain-fatty-acid---CoA ligase: NU10_07765.
  Acyl-[acyl-carrier protein] + Malonyl-[acyl-carrier protein] => 3-Oxoacyl-[acyl-carrier protein]. Acyl-[acyl-carrier protein] + Malonyl-[acyl-carrier protein] <=> 3-Oxoacyl-[acyl-carrier protein] + CO2 + Acyl-carrier protein (R02768, EC 2.3.1.179, 2.3.1.41). Catalysed by 3-oxoacyl-[acyl-carrier-protein] synthase I: NU10_00030, NU10_00090, NU10_00105; 3-oxoacyl-[acyl-carrier-protein] synthase II: fabF.
  3-Oxoacyl-[acyl-carrier protein] <=> (3R)-3-Hydroxyacyl-[acyl-carrier protein]. (3R)-3-Hydroxyacyl-[acyl-carrier protein] + NADP+ <=> 3-Oxoacyl-[acyl-carrier protein] + NADPH + H+ (R02767, EC 1.1.1.100). Catalysed by 3-oxoacyl-[acyl-carrier protein] reductase: fabG.
  (3R)-3-Hydroxyacyl-[acyl-carrier protein] <=> trans-2,3-Dehydroacyl-[acyl-carrier protein]. (3R)-3-Hydroxyacyl-[acyl-carrier protein] <=> trans-2,3-Dehydroacyl-[acyl-carrier protein] + H2O (R10208, EC 4.2.1.59). Catalysed by 3-hydroxyacyl-[acyl-carrier-protein] dehydratase: NU10_00150; UDP-3-O-[3-hydroxymyristoyl] N-acetylglucosamine deacetylase / 3-hydroxyacyl-[acyl-carrier-protein] dehydratase: NU10_05740.
  trans-2,3-Dehydroacyl-[acyl-carrier protein] <=> Acyl-[acyl-carrier protein]. Acyl-[acyl-carrier protein] + NAD+ <=> trans-2,3-Dehydroacyl-[acyl-carrier protein] + NADH + H+ (R01403, EC 1.3.1.9). Catalysed by enoyl-[acyl-carrier protein] reductase / trans-2-enoyl-CoA reductase (NAD+): NU10_08320; enoyl-[acyl-carrier protein] reductase II: NU10_08915.
  Hexadecanoyl-[acp] + Malonyl-[acyl-carrier protein] => 3-Oxostearoyl-[acp]. Hexadecanoyl-[acp] + Malonyl-[acyl-carrier protein] <=> 3-Oxostearoyl-[acp] + Acyl-carrier protein + CO2 (R07762, EC 2.3.1.179, 2.3.1.41). Catalysed by 3-oxoacyl-[acyl-carrier-protein] synthase I: NU10_00030, NU10_00090, NU10_00105; 3-oxoacyl-[acyl-carrier-protein] synthase II: fabF.
  3-Oxostearoyl-[acp] <=> (3R)-3-Hydroxyoctadecanoyl-[acyl-carrier protein]. 3-Oxostearoyl-[acp] + NADPH + H+ <=> (3R)-3-Hydroxyoctadecanoyl-[acyl-carrier protein] + NADP+ (R07763, EC 1.1.1.100). Catalysed by 3-oxoacyl-[acyl-carrier protein] reductase: fabG.
  (3R)-3-Hydroxyoctadecanoyl-[acyl-carrier protein] <=> (2E)-Octadecenoyl-[acp]. (3R)-3-Hydroxyoctadecanoyl-[acyl-carrier protein] <=> (2E)-Octadecenoyl-[acp] + H2O (R07764, EC 2.3.1.-, 4.2.1.-). Catalysed by 3-hydroxyacyl-[acyl-carrier-protein] dehydratase: NU10_00150.
  (2E)-Octadecenoyl-[acp] <=> Octadecanoyl-[acyl-carrier protein]. (2E)-Octadecenoyl-[acp] + NADH + H+ <=> Octadecanoyl-[acyl-carrier protein] + NAD+ (R07765, EC 1.3.1.9). Catalysed by enoyl-[acyl-carrier protein] reductase II: NU10_08915.
  Octadecanoyl-[acyl-carrier protein] => Oleoyl-[acyl-carrier protein]. Octadecanoyl-[acyl-carrier protein] + 2 Reduced ferredoxin + Oxygen + 2 H+ <=> Oleoyl-[acyl-carrier protein] + 2 Oxidized ferredoxin + 2 H2O (R03370, EC 1.14.19.2). Catalysed by acyl-[acyl-carrier protein] desaturase: NU10_10800.
  Hexadecanoyl-[acp] => Hexadecenoyl-[acyl-carrier protein]. Hexadecanoyl-[acp] + 2 Reduced ferredoxin + Oxygen + 2 H+ <=> Hexadecenoyl-[acyl-carrier protein] + 2 Oxidized ferredoxin + 2 H2O (R08161, EC 1.14.19.2). Catalysed by acyl-[acyl-carrier protein] desaturase: NU10_10800.
  Long-chain fatty acid => Long-chain acyl-CoA. ATP + Long-chain fatty acid + CoA <=> AMP + Diphosphate + Long-chain acyl-CoA (R00390, EC 6.2.1.3). Catalysed by long-chain-fatty-acid---CoA ligase: NU10_07765.

## Other genes on the map
  NU10_00035: phosphopantetheine-binding protein [K02078]
  NU10_00100: phosphopantetheine-binding protein [K02078]
  NU10_01455: acyl carrier protein [K02078]

## Modules complete in this genome
  beta-Oxidation, acyl-CoA synthesis (M00086)
  Fatty acid biosynthesis, initiation (M00082)
  Fatty acid biosynthesis, elongation (M00083)
